Exchange and demand reactions in Pontibacter roseus DSM 17521
Subsystem of EMBL GEMs Pontibacter roseus DSM 17521, a genome-scale metabolic model of Pontibacter roseus DSM 17521. It holds 159 reactions.

Boundary reactions, extracellular space, both ways: D-Glucose; H2O; H+; 2-Oxobutanoate; L-Leucine; 3-Methylbutanoic acid; 4-Hydroxybenzaldehyde; 4-Hydroxy-benzyl alcohol; 4-Hydroxybenzoate; L-Alanine; Chloride; 5-Methylthio-D-ribose; 6-Phospho-D-gluconate; Dextrin; Acetaldehyde; Acetate; Choline; Phosphate; Adenosine; Ammonium; Adenine; 2-Oxoglutarate; L-Malate; D-Alanyl-D-alanine; D-Alanine; Glycine; L-Threonine; L-Arginine; Allantoin; Cys-Gly; Maltose; Amylose (n=300 repeat units, alpha-1,4-glc); N-Acetyl-D-glucosamine(anhydrous)N-Acetylmuramic acid; D Arabinose; Fe3+; L-Lysine; Ornithine; L-Aspartate; Arsenite; Arsenate; Potassium; Cellobiose; Methanol; Butanol; Butyrate (n-C4:0); Benzaldehyde; Benzoate; Calcium; Catechol; Choline sulfate; Citrate; Magnesium; Mn2+; Co2+; Zinc; Succinate; Formate; Oxalate; CO2; Core oligosaccharide lipid A; Cu2+; Cu+; O2; L-Glutamate; Cytidine; Deoxyadenosine; Deoxycytidine; Dodecanoate (n-C12:0); D-Serine; Deoxyuridine; Phosphoethanolamine KDO(2)-lipid (A); D-Galacturonate; Hexadecanoate (n-C16:0); Hexadecenoate (n-C16:1); Octadecenoate (n-C18:1); Tetradecanoate (n-C14:0); Ethanolamine; Ethanol; H2; Fe2+; Fe-enterobactin; D-Fructose; Fumarate; Sn-Glycero-3-phosphoethanolamine; D-Galactose; Galactitol; Reduced glutathione; D-Gluconate; D-Glucuronate; D-Glyceraldehyde; Glycine betaine; Glycogen (n=1500 repeat units) (glc alpha 1,4/6 glc); Glycerol; 4-Amino-4-deoxy-L-arabinose modified core oligosaccharide lipid A (G. metallireducens, variant 1); 4-Amino-4-deoxy-L-arabinose modified core oligosaccharide lipid A (G. metallireducens, variant 2); Oxidized glutathione; Hydrogen peroxide; Guanine; Hydrogen sulfide; 4-Hydroxyphenylacetate; Hypoxanthine; Taurine; Isobutyrate; Indole 3 acetaldehyde; L-Isoleucine; Myo-Inositol; KDO(2)-lipid IV(A); Lactose; L-alanine-D-glutamate; L-alanine-L-glutamate; KDO(2)-lipid (A); L-Lactate; Maltoheptaose; Maltohexaose; Melibiose; Molybdate; Undecaprenyl diphosphate; Methanesulfonate; Nitrogen; Nitrite; Nitrate; Nitric oxide; Uridine; (O16 antigen)x4 core oligosaccharide lipid A; Phenylacetic acid; (R)-Pantothenate; Propionate (n-C3:0); 1-Propanol; L-Prolinylglycine; Putrescine; Pyridoxine; Pyruvate; Sulfate; L-Valine; Raffinose; Ribitol; Spermidine; D-Ribose; Salmochelin-S4; D-Sorbitol; Sulfite; Sulfur; Sucrose; Thiamin; Thymidine; Thymine; Toluene; Trehalose; Thiosulfate; Tetradecenoate (n-C14:1).
Boundary reactions, extracellular space, both ways: Undecaprenyl phosphate; Xylan (12 backbone units, 3 glcur side chain); Xylan (4 backbone units, 1 glcur side chain); Xylan (8 backbone units, 2 glcur side chain); D-Xylose.
Boundary reactions, cytosol, leaves the system: 5'-deoxyribose; Heme O; Lipoate (protein bound); Molybdate.